# Novobiocin biosynthesis - Aureibaculum algae
KEGG pathway fbe00401
Organism: Aureibaculum algae (Prokaryotes > Bacteria > Bacteroidota > Aureibaculum)
Genes are placed on KEGG's reference pathway by orthology. The organism may not use every step.
Class: Metabolism > Biosynthesis of other secondary metabolites

Reactions:
  L-Tyrosine <=> 3-(4-Hydroxyphenyl)pyruvate. L-Tyrosine + 2-Oxoglutarate <=> 3-(4-Hydroxyphenyl)pyruvate + L-Glutamate (R00734, EC 2.6.1.1, 2.6.1.9). Catalysed by aspartate aminotransferase: FF125_06335, FF125_18075; histidinol-phosphate aminotransferase: hisC (FF125_12605).
  Prephenate => 3-(4-Hydroxyphenyl)pyruvate. Prephenate + NAD+ <=> 3-(4-Hydroxyphenyl)pyruvate + CO2 + NADH + H+ (R01728, EC 1.3.1.12). Catalysed by prephenate dehydrogenase: FF125_00370.
